Cell wall organisation > cutin and suberin > alkyl-hydrocinnamate biosynthesis
Beta vulgaris, MapMan bin assignment (PLAZA 5.0)

Identifier: 21.9.2
Parent bin: Cell wall organisation > cutin and suberin
Child terms with annotated genes: Cell wall organisation > cutin and suberin > alkyl-hydrocinnamate biosynthesis > feruroyl-coenzyme A transferase (2)

Cell wall organisation > cutin and suberin > alkyl-hydrocinnamate biosynthesis > feruroyl-coenzyme A transferase (2):
EL10Ac5g11367, EL10Ac6g15446
